EMBL GEMs Verrucosispora maris AB 18 032: Oxidative Phosphorylation
Organism: Verrucosispora maris AB 18 032
17 reactions and 30 genes.
The model file names no subsystems; reactions are grouped by the subsystem or pathway that their identifiers have in BiGG, VMH, KEGG or MetaCyc, so a group may be only a fragment of its pathway.

reaction | equation | compartment | EC | gene rule | PMID
CYTBD: Cytochrome oxidase bd (ubiquinol-8: 2 protons) | 2 H+ [cytosol] + 0.5 O2 [cytosol] + Ubiquinol-8 [cytosol] → H2O [cytosol] + Ubiquinone-8 [cytosol] + 2 H+ [extracellular space] | several | - | WP_013731528.1 and WP_013731529.1 and WP_013733869.1 and WP_013733870.1 | -
DMSOR2e: Dimethyl sulfoxide reductase (Demethylmenaquinol 8) | 2-Demethylmenaquinol 8 [cytosol] + Dimethyl sulfoxide [extracellular space] → 2-Demethylmenaquinone 8 [cytosol] + Dimethyl sulfide [extracellular space] + H2O [extracellular space] | several | - | - | -
GLCDpp: Glucose dehydrogenase (ubiquinone-8 as acceptor) (periplasm) | Ubiquinone-8 [cytosol] + D-Glucose [periplasm] + H2O [periplasm] → Ubiquinol-8 [cytosol] + D-Gluconate [periplasm] + H+ [periplasm] | several | - | WP_013732013.1 or WP_013735537.1 | -
L_LACD2: L-Lactate dehydrogenase (ubiquinone) | L-Lactate + Ubiquinone-8 → Pyruvate + Ubiquinol-8 | cytosol | 1.1.2.3 | WP_013732487.1 and WP_013732489.1 and WP_043723550.1 | -
POX: Pyruvate oxidase | H2O + Pyruvate + Ubiquinone-8 → Acetate + CO2 + Ubiquinol-8 | cytosol | - | WP_043725205.1 | -
NADPHQR2: NADPH Quinone Reductase (Ubiquinone-8) | H+ + NADPH + Ubiquinone-8 → NADP+ + Ubiquinol-8 | cytosol | - | WP_013733151.1 or WP_043720509.1 | -
NADTRHD: NAD transhydrogenase | NAD+ + NADPH → NADH + NADP+ | cytosol | 1.6.1.3 | WP_013733595.1 | -
NTRIR2x: Nitrite Reductase (NADH) | 5 H+ + 3 NADH + Nitrite → 2 H2O + 3 NAD+ + Ammonium | cytosol | 1.7.1.4 | (WP_013735901.1 and WP_013735903.1) or (WP_013735728.1 and WP_013735902.1 and WP_013735903.1) | -
QRr | H+ + NADPH + Ubiquinone → NADP+ + Ubiquinol | cytosol | - | WP_013736483.1 | -
TETDHpp2: Tetrathionate Dehydrogenase Demethylmenaquinol 8 periplasm | 2-Demethylmenaquinol 8 [cytosol] + Tetrathionate [periplasm] → 2-Demethylmenaquinone 8 [cytosol] + 2 H+ [periplasm] + 2 Thiosulfate [periplasm] | several | - | - | -
TRDR: Thioredoxin reductase (NADPH) | H+ + NADPH + Oxidized thioredoxin → NADP+ + Reduced thioredoxin | cytosol | 1.8.1.9 | WP_013731426.1 or WP_013733836.1 or WP_013736592.1 | -
CYO1a | 2 H+ [cytosol] + 2 Ferricytochrome c [cytosol] + Ubiquinol [cytosol] → 2 H+ [extracellular space] + 2 Ferrocytochrome c C42H53FeN8O6S2 [cytosol] + Ubiquinone [cytosol] | several | - | WP_013735166.1 and WP_013735167.1 and WP_043721568.1 | -
CYO1b | 0.5 O2 + 2 Ferrocytochrome c C42H53FeN8O6S2 → H2O + 2 Ferricytochrome c | cytosol | - | WP_013731855.1 and WP_013734942.1 and WP_013735174.1 and WP_043721570.1 | -
CYTBD2pp: Cytochrome oxidase bd (menaquinol-8: 2 protons) (periplasm) | 2 H+ [cytosol] + Menaquinol 8 [cytosol] + 0.5 O2 [cytosol] → H2O [cytosol] + Menaquinone 8 [cytosol] + 2 H+ [periplasm] | several | - | WP_013731528.1 and WP_013731529.1 and WP_013731531.1 and WP_013733870.1 | -
L_LACD3: L-Lactate dehydrogenase (menaquinone) | L-Lactate + Menaquinone 8 → Menaquinol 8 + Pyruvate | cytosol | 1.1.2.3 | WP_013732487.1 and WP_013732489.1 and WP_043723550.1 | -
NADH10: NADH dehydrogenase (menaquinone-8 & 0 protons) | H+ + Menaquinone 8 + NADH → Menaquinol 8 + NAD+ | cytosol | - | WP_013734777.1 | -
NADPHQR3: NADPH Quinone Reductase (Menaquinone-8) | H+ + Menaquinone 8 + NADPH → Menaquinol 8 + NADP+ | cytosol | - | WP_013734777.1 | -

Genes: WP_013735166.1, WP_013735167.1, WP_043721568.1, WP_013731855.1, WP_013734942.1, WP_013735174.1, WP_043721570.1, WP_013731528.1, WP_013731529.1, WP_013733869.1, WP_013733870.1, WP_013731531.1, WP_013732013.1, WP_013735537.1, WP_013732487.1, WP_013732489.1, WP_043723550.1, WP_013734777.1, WP_013733151.1, WP_043720509.1, WP_013733595.1, WP_013735901.1, WP_013735903.1, WP_013735728.1, WP_013735902.1, WP_043725205.1, WP_013736483.1, WP_013731426.1, WP_013733836.1, WP_013736592.1